EMBL GEMs Wohlfahrtiimonas chitiniclastica BM Y: Murein Biosynthesis
Organism: Wohlfahrtiimonas chitiniclastica BM Y
13 reactions and 5 genes.
The model file names no subsystems; reactions are grouped by the subsystem or pathway that their identifiers have in BiGG, VMH, KEGG or MetaCyc, so a group may be only a fragment of its pathway.

- H2O + Two linked disacharide pentapeptide and tripeptide murein units (uncrosslinked, middle of chain) -> D-Alanine + Two linked disacharide tetrapeptide and tripeptide murein units (uncrosslinked, middle of chain) in the periplasm. Murein D,D-carboxypeptidase (murein5p3p) (periplasm) (EC 3.4.16.4), encoded by WP_008315003.1 or WP_063455243.1.
- H2O + Two linked disacharide tetrapeptide and tripeptide murein units (uncrosslinked, middle of chain) -> D-Alanine + Two linked disacharide tripeptide murein units (uncrosslinked, middle of chain) in the periplasm. Murein L,D-carboxypeptidase (murein4p3p) (periplasm) (EC 3.4.17.13), no gene assigned.
- 2 Undecaprenyl-diphospho-N-acetylmuramoyl-(N-acetylglucosamine)-L-ala-D-glu-meso-2,6-diaminopimeloyl-D-ala-D-ala [cytosol] -> 2 H+ [cytosol] + 2 Undecaprenyl diphosphate [cytosol] + Two linked disacharide pentapeptide murein units (uncrosslinked, middle of chain) [periplasm]. Murein polymerizing transglycosylase, encoded by WP_008315542.1 or (WP_008315542.1 and WP_063455471.1).
- Two linked disacharide pentapeptide murein units (uncrosslinked, middle of chain) -> D-Alanine + Two disacharide linked murein units, pentapeptide crosslinked tetrapeptide (A2pm->D-ala) (middle of chain) in the periplasm. Murein crosslinking transpeptidase 1A:(A2pm->D-ala) (periplasm), encoded by WP_008315542.1 or WP_051027991.1.
- H2O + Two disacharide linked murein units, pentapeptide crosslinked tetrapeptide (A2pm->D-ala) (middle of chain) -> D-Alanine + Two disacharide linked murein units, tetrapeptide corsslinked tetrapeptide (A2pm->D-ala) (middle of chain) in the periplasm. Murein D,D-carboxypeptidase (murein5px4p) (periplasm) (EC 3.4.16.4), encoded by WP_008315003.1 or WP_063455243.1.
- Two linked disacharide pentapeptide murein units (uncrosslinked, middle of chain) -> D-Alanyl-D-alanine + Two disacharide linked murein units, pentapeptide corsslinked tripeptide (A2pm->A2pm) (middle of chain) in the periplasm. Murein crosslinking transpeptidase 1B:(A2pm->A2pm) (periplasm), encoded by WP_008315542.1.
- H2O + Two disacharide linked murein units, pentapeptide corsslinked tripeptide (A2pm->A2pm) (middle of chain) -> D-Alanyl-D-alanine + Two disacharide linked murein units, tripeptide crosslinked tripeptide (A2pm->A2pm) (middle of chain) in the periplasm. Murein L,D-carboxypeptidase (murein5px3p) (periplasm) (EC 3.4.17.13), no gene assigned.
- H2O + Two linked disacharide pentapeptide murein units (uncrosslinked, middle of chain) -> D-Alanine + Two linked disacharide pentapeptide and tetrapeptide murein units (uncrosslinked, middle of chain) in the periplasm. Murein D,D-carboxypeptidase (murein5p5p) (periplasm) (EC 3.4.16.4), encoded by WP_008315003.1 or WP_063455243.1.
- H2O + Two linked disacharide pentapeptide and tetrapeptide murein units (uncrosslinked, middle of chain) -> D-Alanine + Two linked disacharide tetrapeptide murein units (uncrosslinked, middle of chain) in the periplasm. Murein D,D-carboxypeptidase (murein5p4p) (periplasm) (EC 3.4.16.4), encoded by WP_008315003.1 or WP_063455243.1.
- H2O + Two linked disacharide tetrapeptide murein units (uncrosslinked, middle of chain) -> D-Alanine + Two linked disacharide tetrapeptide and tripeptide murein units (uncrosslinked, middle of chain) in the periplasm. Murein L,D-carboxypeptidase (murein4p4p) (periplasm) (EC 3.4.17.13), no gene assigned.
- Undecaprenyl-diphospho-N-acetylmuramoyl-(N-acetylglucosamine)-L-ala-D-glu-meso-2,6-diaminopimeloyl-D-ala-D-ala [cytosol] + Two linked disacharide pentapeptide murein units (uncrosslinked, middle of chain) [periplasm] -> H+ [cytosol] + Undecaprenyl diphosphate [cytosol] + Three linked disacharide pentapeptide murein units (uncrosslinked, middle of chain) [periplasm]. Murein polymerizing transglycosylase 2 (three linked units), encoded by WP_008315542.1 or (WP_008315542.1 and WP_063455471.1).
- Three linked disacharide pentapeptide murein units (uncrosslinked, middle of chain) -> 2 D-Alanine + Three disacharide linked murein units (pentapeptide crosslinked tetrapeptide (A2pm->D-ala) tetrapeptide corsslinked tetrapeptide (A2pm->D-ala)) (middle of chain) in the periplasm. Murein crosslinking transpeptidase 1A:(A2pm->D-ala) (periplasm), encoded by WP_008315542.1 or WP_051027991.1.
- H2O + Three disacharide linked murein units (pentapeptide crosslinked tetrapeptide (A2pm->D-ala) tetrapeptide corsslinked tetrapeptide (A2pm->D-ala)) (middle of chain) -> D-Alanine + Three disacharide linked murein units (tetrapeptide crosslinked tetrapeptide (A2pm->D-ala) & tetrapeptide corsslinked tetrapeptide (A2pm->D-ala)) (middle of chain) in the periplasm. Murein D,D-carboxypeptidase (murein5px4px4p) (periplasm) (EC 3.4.16.4), encoded by WP_008315003.1 or WP_063455243.1.